Acetyl-CoA biosynthesis in Rodentibacter heidelbergensis

Class: Metabolic intermediate biosynthesis. Proteins placed by automatic annotation (unreviewed entries).

Sub-pathway: acetyl-CoA from acetate
Step 1 of 2: acetate kinase (EC 2.7.2.1). Genes: ackA (BKK48_09030, A0A1V3I6X3)
  acetate + ATP = acetyl phosphate + ADP [RHEA:11352]
Step 2 of 2: phosphate acetyltransferase (EC 2.3.1.8). Genes: BKK48_09035 (A0A1V3I7M2)
  acetyl-CoA + phosphate = acetyl phosphate + CoA [RHEA:19521]
